Carbohydrate-active enzymes of one genome, by CAZy family (locus or protein name [GenBank protein]).
Glycoside Hydrolases (GH) in 42 proteins; GlycosylTransferases (GT) in 43 proteins; Carbohydrate Esterases (CE) in 6 proteins; Carbohydrate-Binding Modules (CBM) in 9 proteins

GH1 (1): AB5L97_13865 [XDP44355.1]
GH2 (2): AB5L97_01980 (UidA) [XDP45811.1]; AB5L97_10720 [XDP43786.1]
GH3 (1): AB5L97_12015 [XDP44010.1]
GH13 (10): AB5L97_14205 [XDP44419.1]; AB5L97_03810 [XDP46155.1]; AB5L97_05380 [XDP46441.1]; AB5L97_03815 (TreS) [XDP46156.1]; AB5L97_13365 (TreY) [XDP44259.1]; AB5L97_03850 [XDP46160.1]; AB5L97_02505 [XDP45910.1]; AB5L97_04205 [XDP46227.1]; AB5L97_03870 [XDP46163.1]; AB5L97_03790 (GlgX) [XDP47255.1]
GH15 (2): AB5L97_00480 [XDP45538.1]; AB5L97_03620 [XDP46120.1]
GH25 (1): AB5L97_12145 [XDP44036.1]
GH32 (1): AB5L97_14705 [XDP44512.1]
GH33 (2): AB5L97_02565 [XDP45921.1]; AB5L97_18760 [XDP45276.1]
GH36 (1): AB5L97_15520 [XDP44664.1]
GH38 (1): AB5L97_04505 [XDP46280.1]
GH42 (1): AB5L97_15530 [XDP44666.1]
GH63 (1): AB5L97_17465 [XDP45030.1]
GH65 (1): AB5L97_10255 [XDP43704.1]
GH76 (1): AB5L97_02950 [XDP45996.1]
GH77 (1): AB5L97_17535 (MalQ) [XDP45042.1]
GH78 (1): AB5L97_15255 [XDP44613.1]
GH88 (1): AB5L97_03060 [XDP46018.1]
GH176 (1): AB5L97_02900 [XDP45986.1]
GH184 (1): AB5L97_12745 [XDP44146.1]
GHnc (4): AB5L97_06610 (fragment) [XDP46675.1]; AB5L97_06445 [XDP46645.1]; AB5L97_10370 [XDP43726.1]; AB5L97_14680 [XDP44507.1]
GHnc+CBM50 (1): AB5L97_05800 [XDP46522.1]
GT1 (3): AB5L97_12750 [XDP44147.1]; AB5L97_17210 [XDP44984.1]; AB5L97_19335 [XDP45383.1]
GT2 (13): AB5L97_18675 [XDP45259.1]; AB5L97_13465 [XDP44278.1]; AB5L97_06585 [XDP46670.1]; AB5L97_09605 [XDP47201.1]; AB5L97_13595 [XDP44304.1]; AB5L97_07745 [XDP46875.1]; AB5L97_13420 [XDP44269.1]; AB5L97_12155 [XDP44037.1]; AB5L97_03280 [XDP46057.1]; AB5L97_00065 [XDP47439.1]; AB5L97_12165 [XDP44039.1]; AB5L97_13460 [XDP44277.1]; AB5L97_12220 [XDP44048.1]
GT4 (11): AB5L97_13425 [XDP44270.1]; AB5L97_05825 [XDP46527.1]; AB5L97_00645 [XDP45569.1]; AB5L97_13505 [XDP44286.1]; AB5L97_09945 [XDP43649.1]; AB5L97_09370 (GlgA) [XDP47160.1]; AB5L97_13270 (MshA) [XDP47387.1]; AB5L97_13470 [XDP44279.1]; AB5L97_13415 [XDP44268.1]; AB5L97_07085 [XDP46760.1]; AB5L97_13435 [XDP44272.1]
GT20 (1): AB5L97_03895 [XDP46168.1]
GT26+GT2+GT2 (1): AB5L97_06625 [XDP46678.1]
GT28 (1): AB5L97_08260 (MurG) [XDP46963.1]
GT35 (1): AB5L97_03805 (GlgP) [XDP46154.1]
GT39 (1): AB5L97_06410 [XDP46639.1]
GT51 (2): AB5L97_04240 [XDP46234.1]; AB5L97_15590 [XDP44678.1]
GT83 (1): AB5L97_12205 (fragment) [XDP44046.1]
GT119 (2): AB5L97_08255 (FtsW) [XDP46962.1]; AB5L97_00680 [XDP45576.1]
GTnc (2): AB5L97_06365 [XDP47281.1]; AB5L97_06590 (fragment) [XDP46671.1]
GTnc+GT2 (1): AB5L97_11770 [XDP43969.1]
CE4 (1): AB5L97_13545 [XDP44294.1]
CE4+GT2 (1): AB5L97_06265 [XDP46612.1]
CE7 (2): AB5L97_15165 [XDP44597.1]; AB5L97_00270 [XDP45498.1]
CE9 (1): AB5L97_11690 [XDP43953.1]
CE14 (1): AB5L97_06255 (McA) [XDP46610.1]
CBM48+GH13 (5): AB5L97_13385 (GlgX) [XDP44262.1]; AB5L97_13370 (GlgX) [XDP44260.1]; AB5L97_17120 (GlgX) [XDP44966.1]; AB5L97_13360 (TreZ) [XDP44258.1]; AB5L97_03820 (GlgB) [XDP46157.1]
CBM50 (2): AB5L97_12275 [XDP44059.1]; AB5L97_19125 [XDP45347.1]
CBM50+CBM50+GH23 (1): AB5L97_08185 [XDP46952.1]

The entry described above is Sinomonas puerhi P10A9.